L-threonine degradation via oxydo-reductase pathway in Brachybacterium nesterenkovii

Class: Amino-acid degradation. Proteins placed by automatic annotation (unreviewed entries).

Sub-pathway: glycine from L-threonine
Step 2 of 2: glycine C-acetyltransferase (EC 2.3.1.29). Genes: kbl (FM110_05965, A0A1X6X0F5)
  glycine + acetyl-CoA = (2S)-2-amino-3-oxobutanoate + CoA [RHEA:20736]
